Isopentenyl diphosphate biosynthesis via DXP pathway in Sphingomonas rubra

Class: Isoprenoid biosynthesis. Proteins placed by automatic annotation (unreviewed entries).

Sub-pathway: isopentenyl diphosphate from 1-deoxy-D-xylulose 5-phosphate
Step 1 of 6: 1-deoxy-D-xylulose-5-phosphate reductoisomerase (EC 1.1.1.267). Genes: dxr (SAMN04488241_101306, A0A1I5PXU2)
  2-C-methyl-D-erythritol 4-phosphate + NADP(+) = 1-deoxy-D-xylulose 5-phosphate + NADPH + H(+) [RHEA:13717]
Step 3 of 6: 4-(cytidine 5'-diphospho)-2-C-methyl-D-erythritol kinase (EC 2.7.1.148). Genes: ispE (SAMN04488241_101345, A0A1I5PZ53)
  4-CDP-2-C-methyl-D-erythritol + ATP = 4-CDP-2-C-methyl-D-erythritol 2-phosphate + ADP + H(+) [RHEA:18437]
Step 4 of 6: 2-C-methyl-D-erythritol 2,4-cyclodiphosphate synthase (EC 4.6.1.12); 2-C-methyl-D-erythritol 4-phosphate cytidylyltransferase (EC 2.7.7.60). Genes: ispDF (SAMN04488241_101329, A0A1I5PZB9)
  4-CDP-2-C-methyl-D-erythritol 2-phosphate = 2-C-methyl-D-erythritol 2,4-cyclic diphosphate + CMP [RHEA:23864]
  2-C-methyl-D-erythritol 4-phosphate + CTP + H(+) = 4-CDP-2-C-methyl-D-erythritol + diphosphate [RHEA:13429]
Step 5 of 6: (E)-4-hydroxy-3-methylbut-2-enyl-diphosphate synthase (flavodoxin) (EC 1.17.7.3). Genes: ispG (SAMN04488241_10321, A0A1I5R610)
  (2E)-4-hydroxy-3-methylbut-2-enyl diphosphate + oxidized [flavodoxin] + H2O + 2 H(+) = 2-C-methyl-D-erythritol 2,4-cyclic diphosphate + reduced [flavodoxin] [RHEA:43604]
Step 6 of 6: 4-hydroxy-3-methylbut-2-enyl diphosphate reductase (EC 1.17.7.4). Genes: ispH (SAMN04488241_111106, A0A1I5UE31)
  isopentenyl diphosphate + 2 oxidized [2Fe-2S]-[ferredoxin] + H2O = (2E)-4-hydroxy-3-methylbut-2-enyl diphosphate + 2 reduced [2Fe-2S]-[ferredoxin] + 2 H(+) [RHEA:24488]
  dimethylallyl diphosphate + 2 oxidized [2Fe-2S]-[ferredoxin] + H2O = (2E)-4-hydroxy-3-methylbut-2-enyl diphosphate + 2 reduced [2Fe-2S]-[ferredoxin] + 2 H(+) [RHEA:24825]
